Vegetative structure development

Organism: Cyanidioschyzon merolae
Source: Plant Reactome R-CME-9031670; GO: developmental vegetative growth (GO:0080186)

Inferred computationally, by protein orthology, from the curated rice pathway; names of forms and residue numbers follow that pathway's proteins.

Parent pathway: Growth and developmental processes
Contains the pathways:
- Root structure development

Participating genes (sub-pathways included) (2): CYME_CMF178C, CYME_CMM263C